N-acetylmuramate degradation in Photorhabdus hindustanensis

Class: Amino-sugar metabolism. Proteins placed by automatic annotation (unreviewed entries).

Member: N-acetylmuramic acid 6-phosphate etherase (EC 4.2.1.126). Genes: murQ (C6H66_12755, A0A2S8Q0T5)
  N-acetyl-D-muramate 6-phosphate + H2O = N-acetyl-D-glucosamine 6-phosphate + (R)-lactate [RHEA:26410]
